Organism: Tatumella morbirosei. Proteins placed by automatic annotation (unreviewed entries).

Sub-pathway: nicotinate D-ribonucleotide from nicotinate
Step 1 of 1: nicotinate phosphoribosyltransferase (EC 6.3.4.21). Genes: pncB (HA49_09965, A0A095UGN0)
  5-phospho-alpha-D-ribose 1-diphosphate + nicotinate + ATP + H2O = nicotinate beta-D-ribonucleotide + ADP + phosphate + diphosphate [RHEA:36163]

Sub-pathway: deamido-NAD(+) from nicotinate D-ribonucleotide
Step 1 of 1: nicotinate-nucleotide adenylyltransferase (EC 2.7.7.18). Genes: nadD (HA49_09010, A0A095ULL8)
  nicotinate beta-D-ribonucleotide + ATP + H(+) = deamido-NAD(+) + diphosphate [RHEA:22860]

Sub-pathway: NAD(+) from deamido-NAD(+) (ammonia route)
Step 1 of 1: NAD(+) synthase (EC 6.3.1.5). Genes: nadE (HA49_11435, A0A095T7Z8)
  deamido-NAD(+) + NH4(+) + ATP = AMP + diphosphate + NAD(+) + H(+) [RHEA:21188]

Pathway: NAD(+) biosynthesis (cofactor biosynthesis) in Tatumella morbirosei.
